Carbohydrate metabolism > sucrose metabolism > translocation > sucrose transporter
Triticum dicoccoides, MapMan bin assignment (PLAZA 5.0)

Identifier: 3.1.3.1
Parent bin: Carbohydrate metabolism > sucrose metabolism > translocation

Genes assigned to this bin (1):
- TRIDC6AG060070
